# Exopolysaccharide biosynthesis - Flavivirga eckloniae
KEGG pathway fek00543
Organism: Flavivirga eckloniae (Prokaryotes > Bacteria > Bacteroidota > Flavivirga)
Projected from a reference pathway through KEGG orthologs, so not all of it need apply to this organism.
Class: Metabolism > Glycan biosynthesis and metabolism

Extracellular polysaccharides or exopolysaccharides (EPS) are diverse macromolecules synthesized by microorganisms and secreted into the surrounding environment. Major parts of biofilms for bacterial communities are formed by exopolysaccharides, such as colonic acid, alginate, Psl polysaccharide, poly-N-acetyl-glucosamine and vibrio polysaccharide. Other examples of EPSs include amylovoran and stewartan in plant-pathogenic bacteria, as well as industrially used xanthan.

## Genes
- C1H87_05390: glycosyl transferase family 1 [K16703; EC 2.4.-.-]
- C1H87_00310: membrane-bound O-acyltransferase family protein [K19294]
- C1H87_00405: MBOAT family protein [K19294]
- C1H87_11735: membrane-bound O-acyltransferase family protein [K19294]
- C1H87_15880: serine acetyltransferase [K00640; EC 2.3.1.30]
- C1H87_05420: polysaccharide pyruvyl transferase family protein [K13665]
